Organism: Triticum dicoccoides
Source: MapMan bin assignment (PLAZA 5.0)

Oxidase (2):
LOC119328606, LOC119335974

MapMan bin: Nutrient uptake > sulfur assimilation > sulfite detoxification
Identifier: 25.2.2
Parent bin: Nutrient uptake > sulfur assimilation
Child terms with annotated genes: Nutrient uptake > sulfur assimilation > sulfite detoxification > sulfite oxidase (2)
